Pathway: Propanoate metabolism - Schlesneria sp. DSM 10557
KEGG pathway schl00640
Organism: Schlesneria sp. DSM 10557 (Prokaryotes > Bacteria > Planctomycetota > Schlesneria)
The steps and any description are KEGG's general ones. This genome's genes are matched to them by orthology.
Only part of this genome's gene assignments is listed here.
Class: Metabolism > Carbohydrate metabolism

Reactions
- Oxaloacetate + Propanoyl-CoA <=> 2-Methylcitrate. 2-Methylcitrate + CoA <=> Propanoyl-CoA + Oxaloacetate + H2O (R00931, EC 2.3.3.5). Catalysed by 2-methylcitrate synthase: QJS52_01915.
- (Z)-But-2-ene-1,2,3-tricarboxylate <=> (2S,3R)-3-Hydroxybutane-1,2,3-tricarboxylate. (2S,3R)-3-Hydroxybutane-1,2,3-tricarboxylate <=> (Z)-But-2-ene-1,2,3-tricarboxylate + H2O (R04425, EC 4.2.1.99). Catalysed by aconitate hydratase A / 2-methylisocitrate dehydratase: acnA (QJS52_17125).
- Propanoyl-CoA <=> Propionyladenylate. Propionyladenylate + CoA <=> AMP + Propanoyl-CoA (R00926, EC 6.2.1.1). Catalysed by acetyl-CoA synthetase: acs (QJS52_06330).
- Propionyladenylate <=> Propanoate. ATP + Propanoate <=> Diphosphate + Propionyladenylate (R01354, EC 6.2.1.1). Catalysed by acetyl-CoA synthetase: acs.
- Propanoyl phosphate <=> Propanoyl-CoA. Propanoyl-CoA + Orthophosphate <=> Propanoyl phosphate + CoA (R00921, EC 2.3.1.8). Catalysed by phosphate acetyltransferase: pta (QJS52_19075); putative phosphotransacetylase: pduL (QJS52_12790).
- Enzyme N6-(dihydrolipoyl)lysine => Enzyme N6-(lipoyl)lysine. Enzyme N6-(dihydrolipoyl)lysine + NAD+ <=> Enzyme N6-(lipoyl)lysine + NADH + H+ (R07618, EC 1.8.1.4). Catalysed by dihydrolipoyl dehydrogenase: lpdA (QJS52_09275), lpdA (QJS52_22700).
- Acetyl-CoA => Malonyl-CoA. ATP + Acetyl-CoA + HCO3- <=> ADP + Orthophosphate + Malonyl-CoA (R00742, EC 6.4.1.2). Catalysed by acetyl-CoA carboxylase, biotin carboxylase subunit: accC (QJS52_16535); acetyl-CoA carboxylase carboxyl transferase subunit beta: accD (QJS52_02640); acetyl-CoA carboxylase biotin carboxyl carrier protein: accB (QJS52_16540).
- Succinate <=> Succinyl-CoA. ATP + Succinate + CoA <=> ADP + Orthophosphate + Succinyl-CoA (R00405, EC 6.2.1.5). Catalysed by succinyl-CoA synthetase alpha subunit: sucD (QJS52_11695); succinyl-CoA synthetase beta subunit: sucC (QJS52_11700).
- 2-Hydroxybutanoic acid <=> 2-Oxobutanoate. 2-Hydroxybutanoic acid + NAD+ <=> 2-Oxobutanoate + NADH + H+ (R01000, EC 1.1.1.27). Catalysed by L-lactate dehydrogenase: QJS52_12840.
